7,8-dihydroneopterin triphosphate biosynthesis in Hirschia baltica ATCC 49814

Class: Cofactor biosynthesis. Proteins placed by automatic annotation (unreviewed entries).

Sub-pathway: 7,8-dihydroneopterin triphosphate from GTP
Step 1 of 1: GTP cyclohydrolase I (EC 3.5.4.16). Genes: folE (Hbal_2379, C6XNB5)
  GTP + H2O = 7,8-dihydroneopterin 3'-triphosphate + formate + H(+) [RHEA:17473]
